1802.11 (emmamglass/ProbioticsAndWomensHealth): Streptomycin biosynthesis
Organism: Mycobacterium farcinogenes
8 reactions and 18 genes.
The model file names no subsystems; reactions are grouped by the subsystem or pathway that their identifiers have in BiGG, VMH, KEGG or MetaCyc, so a group may be only a fragment of its pathway.
Gene identifiers with a prefix, such as msao:MYCSP_19215, appear to be sequence matches in KEGG and can belong to other species.

- Glucose-1-phosphate + TTP ⇌ dTDPglucose + PPi in the cytosol. Dttp:Alpha-D-Glucose-1-Phosphate Thymidylyltransferase (EC 2.7.7.24), encoded by msao:MYCSP_19215 or xyl:ET495_09035.
- dTDPglucose → dTDP-4-oxo-6-deoxy-D-glucose + H2O in the cytosol. Dtdp-Glucose 4,6-Dehydratase (EC 4.2.1.46), encoded by tam:Theam_0579 or mgo:AFA91_30090 or hma:rrnAC2178 or mhd:Marky_1852 or myv:G155_07590.
- dTDP-4-oxo-6-deoxy-D-glucose ⇌ dTDP-4-oxo-L-rhamnose in the cytosol. dTDP-4-dehydro-6-deoxy-D-glucose 3,5-epimerase (EC 5.1.3.13), encoded by myv:G155_07585.
- dTDP-4-oxo-L-rhamnose + NADPH + H+ ⇌ dTDP-rhamnose + NADP in the cytosol. Dtdp-4-Dehydrorhamnose Reductase (EC 1.1.1.133), encoded by myv:G155_09305.
- ATP + D-Glucose ⇌ ADP + H+ + D-glucose-6-phosphate in the cytosol. Hexokinase (EC 2.7.1.1, 2.7.1.2), encoded by acti:UA75_30015 or myv:G155_06940 or kal:KALB_1990.
- 6-O-phosphonato-alpha-D-glucopyranose → Inositol 3-phosphate in the cytosol. 1D-myo-inositol-3-phosphate lyase (isomerizing) (EC 5.5.1.4), encoded by myv:G155_30010.
- H2O + Inositol 3-phosphate → Phosphate + L-Inositol in the cytosol. Myo-Inositol-1(Or 4)-Monophosphatase (EC 3.1.3.25), encoded by myn:MyAD_13090 or mft:XA26_30350 or myv:G155_12995.
- Streptomycin + ATP ⇌ Streptomycin 6-phosphate + ADP + H+ in the cytosol. ATP:streptomycin 6-phosphotransferase (EC 2.7.1.72), encoded by fre:Franean1_3590 or mft:XA26_32640.

Genes: msao:MYCSP_19215, xyl:ET495_09035, acti:UA75_30015, myv:G155_06940, kal:KALB_1990, tam:Theam_0579, mgo:AFA91_30090, hma:rrnAC2178, mhd:Marky_1852, myv:G155_07590, myv:G155_30010, myv:G155_09305, fre:Franean1_3590, mft:XA26_32640, myn:MyAD_13090, mft:XA26_30350, myv:G155_12995, myv:G155_07585